16S rRNA modification in Cloacibacterium normanense NRS-1

Genome GCF_003860565.1 (Bacteroidota); 10 of 16 orthologous groups present.

- RsmA, 16S rRNA A1518 and A1519 N6-dimethyltransferase RsmA/KsgA/DIM1 (COG0030; EC 2.1.1.182): EB819_RS04865 (WP_069798963.1, 257 aa), EB819_RS06990 (WP_069797988.1, 266 aa)
- RsmB, 16S rRNA C967 or C1407 C5-methylase, RsmB/RsmF family (COG0144; EC 2.1.1.176): EB819_RS02280 (WP_069799396.1, 400 aa)
- RsmD, 16S rRNA G966 N2-methylase RsmD (COG0742; EC 2.1.1.171): EB819_RS00930 (WP_069799599.1, 191 aa), EB819_RS04990 (WP_069799008.1, 382 aa)
- RsmE, 16S rRNA U1498 N3-methylase RsmE (COG1385; EC 2.1.1.193): EB819_RS02200 (WP_069799426.1, 232 aa)
- RsmG, 16S rRNA G527 N7-methylase RsmG (COG0357; EC 2.1.1.170): EB819_RS05100 (WP_069799050.1, 211 aa)
- RmsH, 16S rRNA C1402 N4-methylase RsmH (COG0275; EC 2.1.1.199): EB819_RS10765 (WP_069797385.1, 297 aa)
- RsmI, 16S rRNA C1402 (ribose-2'-O) methylase RsmI (COG0313; EC 2.1.1.198): EB819_RS04000 (WP_069798243.1, 232 aa), EB819_RS11185 (WP_069799886.1, 224 aa)
- RimM, 16S rRNA maturation factor RimM (COG0806): EB819_RS08765 (WP_069798864.1, 181 aa)
- RsuA, 16S rRNA U516 or 23S rRNA U2605 pseudouridylate synthase RsuA (COG1187; EC 5.4.99.19): EB819_RS04485 (WP_069798410.1, 330 aa), EB819_RS04895 (WP_069798972.1, 239 aa)
- YbeY, 16S rRNA maturation RNase YbeY (COG0319): EB819_RS11215 (WP_069799876.1, 136 aa)
Not found in this genome: RsmC (COG2813), IMP4 (COG2136), Nop10 (COG2260), Tsr3 (COG2042), GAR1 (COG3277), RlmE (COG0293)
